MapMan bin: Photosynthesis > photophosphorylation > chlororespiration > NADH dehydrogenase-like (NDH) complex > lumen subcomplex L > component PnsL5
Species: Amborella trichopoda
Database: MapMan bin assignment (PLAZA 5.0)
Identifier: 1.1.8.1.4.5
Parent bin: Photosynthesis > photophosphorylation > chlororespiration > NADH dehydrogenase-like (NDH) complex > lumen subcomplex L

Genes assigned to this bin (1):
- ATR0582G017
